Pathway: Ribosome - Naegleria gruberi
KEGG pathway ngr03010
Organism: Naegleria gruberi (Eukaryotes > Protists > Heterolobosea > Tetramitia)
Genes are placed on KEGG's reference pathway by orthology. The organism may not use every step.
Class: Genetic Information Processing > Translation

Genes
NAEGRDRAFT_59104: hypothetical protein [K02998]
NAEGRDRAFT_55960: ribosomal protein S5 [K02981]
NAEGRDRAFT_59431: hypothetical protein [K02985]
NAEGRDRAFT_57012: 40s ribosomal protein S3a [K02984]
NAEGRDRAFT_64820: hypothetical protein [K02984]
NAEGRDRAFT_64949: hypothetical protein [K02984]
NAEGRDRAFT_72207: hypothetical protein [K02984]
NAEGRDRAFT_76025: hypothetical protein [K02984]
NAEGRDRAFT_76343: hypothetical protein [K02984]
NAEGRDRAFT_82706: hypothetical protein [K02987]
NAEGRDRAFT_39045: ribosomal protein S7 [K02989]
NAEGRDRAFT_34314: hypothetical protein [K02991]
NAEGRDRAFT_68050: hypothetical protein [K02991]
NAEGRDRAFT_74747: hypothetical protein [K02991]
NAEGRDRAFT_83145: hypothetical protein [K02993]
NAEGRDRAFT_36760: hypothetical protein [K02995]
NAEGRDRAFT_56165: hypothetical protein [K02997]
NAEGRDRAFT_39066: 40S ribosomal protein S10 [K02947]
NAEGRDRAFT_56310: 40S ribosomal protein [K02949]
NAEGRDRAFT_58574: 40S ribosomal protein S13 [K02953]
NAEGRDRAFT_55776: hypothetical protein [K02955]
NAEGRDRAFT_34072: hypothetical protein [K02958]
NAEGRDRAFT_80585: hypothetical protein [K02957]
NAEGRDRAFT_35163: 40S ribosomal protein S16 [K02960]
NAEGRDRAFT_80683: hypothetical protein [K02962]
NAEGRDRAFT_82651: ribosomal protein S13 [K02964]
NAEGRDRAFT_39417: hypothetical protein [K02966]
NAEGRDRAFT_82759: hypothetical protein [K02969]
NAEGRDRAFT_36459: 40S ribosomal protein S21 [K02971]
NAEGRDRAFT_55800: hypothetical protein [K02973]
NAEGRDRAFT_64979: hypothetical protein [K02974]
NAEGRDRAFT_80070: S25 ribosomal protein [K02975]
NAEGRDRAFT_36106: hypothetical protein [K02976]
NAEGRDRAFT_56264: hypothetical protein [K02978]
NAEGRDRAFT_56312: hypothetical protein [K02977]
NAEGRDRAFT_77952: hypothetical protein [K14753]
NAEGRDRAFT_45652: hypothetical protein [K02990]
NAEGRDRAFT_59144: ribosomal_S9 domain-containing protein [K02996]
NAEGRDRAFT_31223: hypothetical protein [K02956]
NAEGRDRAFT_64776: hypothetical protein [K02959]
NAEGRDRAFT_77960: small subunit ribosomal protein S18 [K02963]
NAEGRDRAFT_64702: hypothetical protein [K17404]
NAEGRDRAFT_59789: hypothetical protein [K17408]
NAEGRDRAFT_79448: ribosomal protein L3 [K02925]
NAEGRDRAFT_80333: hypothetical protein [K02930]
NAEGRDRAFT_58587: hypothetical protein [K02932]
NAEGRDRAFT_81767: hypothetical protein [K02934]
NAEGRDRAFT_36087: hypothetical protein [K02937]
NAEGRDRAFT_33131: hypothetical protein [K02936]
NAEGRDRAFT_35785: 60S ribosomal protein L2 [K02938]
NAEGRDRAFT_38410: 60S ribosomal protein L9 [K02940]
NAEGRDRAFT_79189: hypothetical protein [K02866]
NAEGRDRAFT_60048: hypothetical protein [K02865]
NAEGRDRAFT_81906: hypothetical protein [K02868]
NAEGRDRAFT_39465: hypothetical protein [K02870]
NAEGRDRAFT_4914: hypothetical protein [K02870]
NAEGRDRAFT_73708: hypothetical protein [K02870]
NAEGRDRAFT_35692: 60S ribosomal protein L13 [K02873]
NAEGRDRAFT_83175: hypothetical protein [K02872]
NAEGRDRAFT_58793: large subunit ribosomal protein L14 [K02875]
NAEGRDRAFT_82670: hypothetical protein [K02877]
NAEGRDRAFT_73044: hypothetical protein [K02880]
NAEGRDRAFT_38480: hypothetical protein [K02883]
NAEGRDRAFT_4775: hypothetical protein [K02882]
NAEGRDRAFT_36356: hypothetical protein [K02885]
NAEGRDRAFT_78822: 60S ribosomal protein L21 [K02889]
NAEGRDRAFT_78470: 60S ribosomal protein L22 [K02891]
NAEGRDRAFT_82967: 60S ribosomal protein L23 [K02894]
NAEGRDRAFT_35035: hypothetical protein [K02893]
NAEGRDRAFT_36778: hypothetical protein [K02896]
NAEGRDRAFT_80194: ribosomal protein L24E [K02896]
NAEGRDRAFT_39361: hypothetical protein [K02898]
NAEGRDRAFT_58185: hypothetical protein [K02901]
NAEGRDRAFT_74918: hypothetical protein [K02900]
NAEGRDRAFT_82341: hypothetical protein [K02900]
NAEGRDRAFT_81126: hypothetical protein [K02903]
NAEGRDRAFT_36411: ribosomal protein L29-like protein [K02905]
NAEGRDRAFT_81081: ribosomal protein L30 [K02908]
NAEGRDRAFT_59665: hypothetical protein [K02910]
NAEGRDRAFT_39446: hypothetical protein [K02912]
NAEGRDRAFT_58709: ribosomal protein L34e [K02915]
NAEGRDRAFT_34422: hypothetical protein [K02918]
NAEGRDRAFT_80999: hypothetical protein [K02917]
NAEGRDRAFT_82648: ribosomal protein L36E [K02920]
NAEGRDRAFT_82733: hypothetical protein [K02922]
NAEGRDRAFT_29181: hypothetical protein [K02927]
NAEGRDRAFT_34389: hypothetical protein [K02927]
NAEGRDRAFT_44880: hypothetical protein [K02927]
NAEGRDRAFT_5749: hypothetical protein [K02927]
NAEGRDRAFT_5750: hypothetical protein [K02927]
NAEGRDRAFT_82817: hypothetical protein [K02929]
NAEGRDRAFT_49990: hypothetical protein [K02941]
NAEGRDRAFT_49991: ribosomal large P0-like protein [K02941]
NAEGRDRAFT_83230: hypothetical protein [K02941]
NAEGRDRAFT_78273: 60S acidic ribosomal protein P1 [K02942]
NAEGRDRAFT_36914: hypothetical protein [K02943]
NAEGRDRAFT_77850: 50S ribosomal protein L3 [K02906]
NAEGRDRAFT_80445: ribosomal protein L4/L1e [K02926]
NAEGRDRAFT_48021: hypothetical protein [K02939]
NAEGRDRAFT_34892: hypothetical protein [K02871]
NAEGRDRAFT_81542: hypothetical protein [K02876]
NAEGRDRAFT_5057: hypothetical protein [K02879]
NAEGRDRAFT_58797: ribosomal protein L20 [K02887]
NAEGRDRAFT_30692: hypothetical protein [K02888]
NAEGRDRAFT_48138: hypothetical protein [K02890]
NAEGRDRAFT_45038: hypothetical protein [K02892]
NAEGRDRAFT_4979: hypothetical protein [K02895]
NAEGRDRAFT_5216: hypothetical protein [K02902]
NAEGRDRAFT_78088: hypothetical protein [K02916]
NAEGRDRAFT_5357: hypothetical protein [K17424]
NAEGRDRAFT_61100: hypothetical protein [K17426]
NAEGRDRAFT_52456: hypothetical protein [K17427]
NAEGRDRAFT_64667: hypothetical protein [K17428]
NAEGRDRAFT_61716: hypothetical protein [K17430]
NAEGRDRAFT_81805: hypothetical protein [K17433]
NAEGRDRAFT_45463: hypothetical protein [K17434]
NAEGRDRAFT_62280: hypothetical protein [K17435]
NAEGRDRAFT_4962: hypothetical protein [K15033; EC 3.1.1.29]
